L-histidine degradation into L-glutamate in Kocuria varians

Class: Amino-acid degradation. Proteins placed by automatic annotation (unreviewed entries).

Sub-pathway: N-formimidoyl-L-glutamate from L-histidine
Step 1 of 3: histidine ammonia-lyase (EC 4.3.1.3). Genes: KVA01_22380 (A0A4Y4D8Z4), hutH (CIB50_0000759, A0A7D7PZY6)
  L-histidine = trans-urocanate + NH4(+) [RHEA:21232]
Step 2 of 3: urocanate hydratase (EC 4.2.1.49). Genes: hutU (KVA01_22350, A0A4Y4DBE2), hutU (CIB50_0000762, A0A7D7Q3Q0)
  4-imidazolone-5-propanoate = trans-urocanate + H2O [RHEA:13101]
Step 3 of 3: imidazolonepropionase (EC 3.5.2.7). Genes: hutI (KVA01_22360, A0A4Y4D4G1), hutI_1 (CIB50_0000761, A0A7D7Q2D8)
  4-imidazolone-5-propanoate + H2O = N-formimidoyl-L-glutamate [RHEA:23660]

Sub-pathway: L-glutamate from N-formimidoyl-L-glutamate (hydrolase route)
Step 1 of 1: formimidoylglutamase (EC 3.5.3.8). Genes: hutG (KVA01_16750, A0A4Y4D9S9), hutG (CIB50_0000765, A0A7D7KY46)
  N-formimidoyl-L-glutamate + H2O = formamide + L-glutamate [RHEA:22492]
